EMBL GEMs Lysinibacillus macroides DSM 54: TCA cycle
Organism: Lysinibacillus macroides DSM 54
4 reactions and 5 genes.
The model file names no subsystems; reactions are grouped by the subsystem or pathway that their identifiers have in BiGG, VMH, KEGG or MetaCyc, so a group may be only a fragment of its pathway.

reaction | equation | compartment | EC | gene rule | PMID
OOR3r: 2-oxoglutarate synthase (rev) | 2-Oxoglutarate + CoA + H+ + Oxidized ferredoxin → CO2 + Succinyl-CoA + Reduced ferredoxin | cytosol | 1.2.7.3 | WP_053993995.1 and WP_053993996.1 | -
PC: Pyruvate carboxylase | ATP + Bicarbonate + Pyruvate → ADP + H+ + Oxaloacetate + Phosphate | cytosol | 6.4.1.1 | WP_053993235.1 or WP_053993796.1 | -
PDHcr: Pyruvate dehydrogenase (dihydrolipoamide dehydrogenase) reversible | NAD+ + Dihydrolipoamide → H+ + NADH + Lipoamide | cytosol | 1.8.1.4 | WP_053993768.1 | -
AKGDa: Oxoglutarate dehydrogenase (lipoamide) | 2-Oxoglutarate + H+ + Lipoamide ⇌ CO2 + S Succinyldihydrolipoamide | cytosol | 1.2.4.2 | - | -

Genes: WP_053993995.1, WP_053993996.1, WP_053993235.1, WP_053993796.1, WP_053993768.1